Organism: Molothrus ater. Proteins placed by automatic annotation (unreviewed entries).

Sub-pathway: 7,8-dihydroneopterin triphosphate from GTP
Step 1 of 1: GTP cyclohydrolase I (EC 3.5.4.16). Genes: Gch1 (MOLATE_R04017, A0A7L3VXU5)
  GTP + H2O = 7,8-dihydroneopterin 3'-triphosphate + formate + H(+) [RHEA:17473]

Pathway: 7,8-dihydroneopterin triphosphate biosynthesis (cofactor biosynthesis) in Molothrus ater.
